Glycerolipid metabolism - Streptomyces cathayae
KEGG pathway scay00561
Organism: Streptomyces cathayae (Prokaryotes > Bacteria > Actinomycetota > Streptomyces)
Genes are placed on KEGG's reference pathway by orthology. The organism may not use every step.
Only part of this genome's gene assignments is listed here.
Class: Metabolism > Lipid metabolism

[Reactions]
- Glycerol => sn-Glycerol 3-phosphate. ATP + Glycerol <=> ADP + sn-Glycerol 3-phosphate (R00847, EC 2.7.1.30). Catalysed by glycerol kinase: glpK (PYS65_09065), glpK (PYS65_29110).
- Glycerone => Glycerone phosphate. Phosphoenolpyruvate + Glycerone <=> Pyruvate + Glycerone phosphate (R01012, EC 2.7.1.121). Catalysed by phosphoenolpyruvate---glycerone phosphotransferase subunit DhaK: dhaK (PYS65_32015); phosphoenolpyruvate---glycerone phosphotransferase subunit DhaL: dhaL (PYS65_32010).
- D-Glyceraldehyde <=> D-Glycerate. D-Glyceraldehyde + NAD+ + H2O <=> D-Glycerate + NADH + H+ (R01752, EC 1.2.1.3). Catalysed by aldehyde dehydrogenase (NAD+): PYS65_13820, PYS65_28885, PYS65_32155.
